One subsystem of EMBL GEMs Thiothrix flexilis DSM 14609, a genome-scale metabolic model of Thiothrix flexilis DSM 14609: 67 reactions and 43 genes.
The model file names no subsystems; reactions are grouped by the subsystem or pathway that their identifiers have in BiGG, VMH, KEGG or MetaCyc, so a group may be only a fragment of its pathway.

1. 2hh24dd hydratase
   H2O + 2-Hydroxyhepta-2-4-dienedioate → 2,4-Dihydroxyhept-2-enedioate  (cytosol)
   Genes: WP_020559522.1

2. 2,4-dihydroxyhept-2-ene-1,7-dioic acid aldolase, EC 4.1.2.52
   2,4-Dihydroxyhept-2-enedioate → Pyruvate + Succinic semialdehyde  (cytosol)

3. Methylisocitrate lyase, EC 4.1.3.30
   Methylisocitrate ⇌ Pyruvate + Succinate  (cytosol)
   Genes: WP_020559840.1

4. Arabinose-5-phosphate isomerase, EC 5.3.1.13
   D-Ribulose 5-phosphate ⇌ D-Arabinose 5-phosphate  (cytosol)
   Genes: WP_020559215.1

5. N-acetylmuramate 6-phosphate hydrolase, EC 4.2.1.126
   N-acetylmuramate 6-phosphate + H2O → N-Acetyl-D-glucosamine 6-phosphate + D-Lactate  (cytosol)
   Genes: WP_020560869.1

6. N-acetylglucosamine-6-phosphate deacetylase, EC 3.5.1.25
   N-Acetyl-D-glucosamine 6-phosphate + H2O → Acetate + D-Glucosamine 6-phosphate  (cytosol)
   Genes: WP_020559528.1

7. Adenosine hydrolase, EC 3.2.2.8
   Adenosine + H2O → Adenine + D-Ribose  (cytosol)
   Genes: WP_020558985.1

8. Ribokinase, EC 2.7.1.15
   ATP + D-Ribose → ADP + H+ + Alpha-D-Ribose 5-phosphate  (cytosol)
   Genes: WP_020558984.1 or WP_020559153.1

9. Phosphopentomutase, EC 5.4.2, 5.4.2.2, 5.4.2.7
   Alpha-D-Ribose 1-phosphate ⇌ Alpha-D-Ribose 5-phosphate  (cytosol)
   Genes: WP_020558651.1

10. Aldehyde dehydrogenase (propanal, NADP)
   H2O + NADP+ + Propanal → 2 H+ + NADPH + Propionate (n-C3:0)  (cytosol)
   Genes: WP_020561089.1

11. Acetate-CoA ligase (ADP-forming), EC 6.2.1.13
   ATP + CoA + Propionate (n-C3:0) → ADP + Phosphate + Propanoyl-CoA  (cytosol)
   Genes: WP_020558027.1

12. 2-methylcitrate synthase, EC 2.3.3.5
   H2O + Oxaloacetate + Propanoyl-CoA → 2-Methylcitrate + CoA + H+  (cytosol)
   Genes: WP_020559839.1

13. 2-methylcitrate dehydratase, EC 4.2.1.79
   2-Methylcitrate → Cis-2-Methylaconitate + H2O  (cytosol)

14. 2-methylisocitrate dehydratase, EC 4.2.1.99
   Cis-2-Methylaconitate + H2O ⇌ Methylisocitrate  (cytosol)
   Genes: WP_020559193.1 or WP_020559838.1

15. Aldehyde dehydrogenase (butanal, NAD)
   Butanal + H2O + NAD+ → Butyrate (n-C4:0) + 2 H+ + NADH  (cytosol)
   Genes: WP_020560950.1

16. Butyraldehyde:ferredoxin oxidoreductase
   Butanal + H2O + Ferredoxin (oxidized form 4:2) ⇌ Butyrate (n-C4:0) + 3 H+ + Ferredoxin (reduced form 4:2)  (cytosol)

17. 3-methyl-2-oxopentanoate dehydrogenase (ferredoxin)
   (S)-3-Methyl-2-oxopentanoate + CoA + Ferredoxin (oxidized form 4:2) ⇌ CO2 + H+ + 2-Methylbutanoyl-CoA + Ferredoxin (reduced form 4:2)  (cytosol)

18. L-fucose isomerase, EC 5.3.1.3
   D Arabinose ⇌ D-Ribulose  (cytosol)
   Genes: WP_020560495.1

19. 3,5-cyclic-nucleotide phosphodiesterase
   H2O + Cyclic diguanosine monophosphate → H+ + 5-Phosphoguanylyl(3->5)guanosine  (cytosol)
   Genes: WP_020559253.1 or WP_020559545.1 or WP_020559843.1 or WP_020561191.1 or WP_020561193.1

20. Cytidine hydrolase, EC 3.2.2.8
   Cytidine + H2O → Cytosine + D-Ribose  (cytosol)
   Genes: WP_020558985.1

21. Deoxyribokinase, EC 2.7.1.15
   ATP + Deoxyribose → 2-Deoxy-D-ribose 5-phosphate + ADP + H+  (cytosol)
   Genes: WP_020558984.1

22. Deoxyribose-phosphate aldolase, EC 4.1.2.4
   2-Deoxy-D-ribose 5-phosphate → Acetaldehyde + Glyceraldehyde 3-phosphate  (cytosol)

23. Aldehyde dehydrogenase (acetaldehyde, NAD), EC 1.2.1.5
   Acetaldehyde + H2O + NAD+ → Acetate + 2 H+ + NADH  (cytosol)
   Genes: WP_020558506.1 or WP_020560950.1 or WP_020561089.1

24. Aldehyde dehydrogenase (acetaldehyde, NADP), EC 1.2.1.5
   Acetaldehyde + H2O + NADP+ → Acetate + 2 H+ + NADPH  (cytosol)
   Genes: WP_020561089.1

25. Formyl-CoA Transferase, EC 2.8.3.16
   Formyl-CoA + Oxalate ⇌ Formate + Oxalyl-CoA  (cytosol)
   Genes: WP_020561152.1

26. Glycerol kinase, EC 2.7.1.30
   ATP + Glycerol → ADP + Glycerol 3-phosphate + H+  (cytosol)
   Genes: WP_020558557.1

27. Glycerol-3-phosphate dehydrogenase (NADP), EC 1.1.1.94
   Glycerol 3-phosphate + NADP+ ⇌ Dihydroxyacetone phosphate + H+ + NADPH  (cytosol)
   Genes: WP_020558253.1

28. Hydroxypyruvate reductase (NADH), EC 1.1.1.81
   H+ + Hydroxypyruvate + NADH → (R)-Glycerate + NAD+  (cytosol)
   Genes: WP_020558707.1

29. Ketoinositol reductase
   Myo-Inositol + NADP+ ⇌ H+ + NADPH + 2-Inosose  (cytosol)
   Genes: WP_020560050.1

30. B-galactosidase, EC 3.2.1.23
   H2O + Lactose → D-Galactose + D-Glucose  (periplasm)
   Genes: WP_083915703.1

31. Lactaldehyde dehydrogenase, EC 1.2.1.22
   H2O + L-Lactaldehyde + NAD+ → 2 H+ + L-Lactate + NADH  (cytosol)
   Genes: WP_020560950.1 or WP_020561089.1

32. Lacaldehyde reductase (S-propane-1,2-diol forming), EC 1.1.1.77
   H+ + L-Lactaldehyde + NADH ⇌ (S)-Propane-1,2-diol + NAD+  (cytosol)

33. Maltose trehalose isomerase, EC 5.4.99.16
   Trehalose ⇌ Maltose  (cytosol)
   Genes: WP_020558907.1

34. Amylomaltase (maltotriose), EC 2.4.1.25
   Maltose + Maltotriose → D-Glucose + Maltotetraose  (cytosol)
   Genes: WP_020558362.1

35. Amylomaltase (maltotetraose), EC 2.4.1.25
   Maltose + Maltotetraose → D-Glucose + Maltopentaose  (cytosol)
   Genes: WP_020558362.1

36. Amylomaltase (maltopentaose), EC 2.4.1.25
   Maltose + Maltopentaose → D-Glucose + Maltohexaose  (cytosol)
   Genes: WP_020558362.1

37. Amylomaltase (maltohexaose), EC 2.4.1.25
   Maltose + Maltohexaose → D-Glucose + Maltoheptaose  (cytosol)
   Genes: WP_020558362.1

38. Maltodextrin glucosidase (maltoheptaose), EC 3.2.1.20
   H2O + Maltoheptaose → D-Glucose + Maltohexaose  (cytosol)
   Genes: WP_020559590.1

39. Maltodextrin glucosidase (maltohexaose), EC 3.2.1.20
   H2O + Maltohexaose → D-Glucose + Maltopentaose  (cytosol)
   Genes: WP_020559590.1

40. Maltodextrin glucosidase (maltopentaose), EC 3.2.1.74
   H2O + Maltopentaose → D-Glucose + Maltotetraose  (cytosol)
   Genes: WP_020559590.1

41. Maltodextrin glucosidase (maltotetraose)
   H2O + Maltotetraose → D-Glucose + Maltotriose  (cytosol)
   Genes: WP_020559590.1

42. Maltodextrin glucosidase (maltotriose), EC 3.2.1.20
   H2O + Maltotriose → D-Glucose + Maltose  (cytosol)
   Genes: WP_020559590.1

43. Ring 1,2-phenylacetyl-CoA epoxidase (NADPH)
   H+ + NADPH + O2 + Phenylacetyl-CoA → H2O + NADP+ + Ring 1,2-epoxyphenylacetyl-CoA  (cytosol)

44. Ring 1,2-epoxyphenylacetyl-CoA isomerase (oxepin-CoA forming)
   Ring 1,2-epoxyphenylacetyl-CoA ⇌ 2-oxepin-2(3H)-ylideneacetyl-CoA  (cytosol)
   Genes: WP_083915658.1

45. Oxepin-CoA hydrolase/ 3-oxo-5,6-dehydrosuberyl-CoA semialdehyde dehydrogenase (NADP+)
   2-oxepin-2(3H)-ylideneacetyl-CoA + 2 H2O + NADP+ → 3-oxo-5,6-dehydrosuberyl-CoA + 2 H+ + NADPH  (cytosol)

46. 3-oxo-5,6-dehydrosuberyl-CoA thiolase, EC 2.3.1.223
   3-oxo-5,6-dehydrosuberyl-CoA + CoA → 2,3-dehydroadipyl-CoA + Acetyl-CoA  (cytosol)
   Genes: WP_020559468.1 and WP_083915658.1

47. 2,3-dehydroadipyl-CoA hydratase, EC 4.2.1.17
   2,3-dehydroadipyl-CoA + H2O ⇌ (3S)-3-Hydroxyadipyl-CoA  (cytosol)
   Genes: WP_020560375.1

48. 3-hydroxyadipyl-CoA dehydrogenase (NAD+), EC 1.1.1.35
   (3S)-3-Hydroxyadipyl-CoA + NAD+ ⇌ H+ + NADH + 3-Oxoadipyl-CoA  (cytosol)

49. Phosphoglycolate phosphatase, EC 3.1.3.18
   2-Phosphoglycolate + H2O → Glycolate + Phosphate  (cytosol)
   Genes: WP_020560556.1

50. Phosphoglucomutase, EC 5.4.2.5
   D-Glucose 1-phosphate ⇌ D-Glucose 6-phosphate  (cytosol)
   Genes: WP_020558231.1 or WP_020559441.1

51. Sucrose hydrolyzing enzyme, EC 3.2.1.48
   H2O + Sucrose → D-Fructose + D-Glucose  (cytosol)
   Genes: WP_020559590.1

52. Hexokinase (D-fructose:ATP), EC 2.7.1.4
   ATP + D-Fructose → ADP + D-Fructose 6-phosphate + H+  (cytosol)
   Genes: WP_020560992.1

53. Trehalose-6-phosphate hydrolase, EC 3.2.1.93
   H2O + Alpha,alpha'-Trehalose 6-phosphate → D-Glucose 6-phosphate + D-Glucose  (cytosol)
   Genes: WP_020559590.1

54. UDP-N-acetyl-D-galactosamine pyrophosphohydrolase (periplasm), EC 3.6.1.45
   H2O + UDP-N-acetyl-D-galactosamine → N-Acetyl-D-galactosamine 1-phosphate + 2 H+ + UMP  (periplasm)
   Genes: WP_020560194.1

55. UDP-N-acetyl-D-glucosamine pyrophosphohydrolase (periplasm), EC 3.6.1.45
   H2O + UDP-N-acetyl-D-glucosamine → N-Acetyl-D-glucosamine 1-phosphate + 2 H+ + UMP  (periplasm)
   Genes: WP_020560194.1

56. UDPglucose 4-epimerase, EC 5.1.3.2
   UDPglucose ⇌ UDPgalactose  (cytosol)
   Genes: WP_020560787.1

57. UDPgalactose pyrophosphohydrolase, EC 3.6.1.45
   H2O + UDPgalactose → Alpha-D-Galactose 1-phosphate + 2 H+ + UMP  (periplasm)
   Genes: WP_020560194.1

58. UDPglucose pyrophosphohydrolase, EC 3.6.1.9
   H2O + UDPglucose → D-Glucose 1-phosphate + 2 H+ + UMP  (periplasm)
   Genes: WP_020560194.1

59. UDP-D-glucuronate pyrophosphohydrolase (periplasm)
   H2O + UDP-D-glucuronate → D-Glucuronate 1-phosphate + 2 H+ + UMP  (periplasm)
   Genes: WP_020560194.1

60. Glucuronate 1-phosphate phosphatase (periplasm)
   D-Glucuronate 1-phosphate + H2O → D-Glucuronate + Phosphate  (periplasm)

61. Uridine hydrolase, EC 3.2.2.3
   H2O + Uridine → D-Ribose + Uracil  (cytosol)
   Genes: WP_020558985.1

62. Xylose isomerase, EC 5.3.1.5
   D-Xylose ⇌ D-Xylulose  (cytosol)

63. Xylulokinase, EC 2.7.1.17
   ATP + D-Xylulose → ADP + H+ + D-Xylulose 5-phosphate  (cytosol)
   Genes: WP_020561222.1

64. Gamma-glutamyl-gamma aminobutyric acid dehydrogenase, EC 1.2.1.-
   Gamma-glutamyl-gamma-butyraldehyde + H2O + NADP+ ⇌ Gamma-glutamyl-gamma aminobutyric acid + 2 H+ + NADPH  (cytosol)

65. Gamma-glutamyl-gamma-aminobutyric acid hydrolase, EC 3.5.1.94
   Gamma-glutamyl-gamma aminobutyric acid + H2O → 4-Aminobutanoate + L-Glutamate  (cytosol)

66. Gamma glutamyl putrescine synthase, EC 6.3.1.11
   ATP + L-Glutamate + Putrescine → ADP + Gamma-glutamyl-putrescine + H+ + Phosphate  (cytosol)
   Genes: WP_020558024.1

67. Gamma glutamyl putrescine oxidase
   Gamma-glutamyl-putrescine + H2O + O2 → Gamma-glutamyl-gamma-butyraldehyde + Hydrogen peroxide + Ammonium  (cytosol)
   Genes: WP_020558508.1

Subsystem: Alternate Carbon Metabolism